Menaquinone biosynthesis in Pyrolobus fumarii 1A

Genome GCF_000223395.1 (Crenarchaeota); 3 of 12 orthologous groups present.

- MenE/FadK, O-succinylbenzoic acid-CoA ligase (COG0318; EC 6.2.1.26): PYRFU_RS04005 (WP_167827828.1, 491 aa)
  2-succinylbenzoate + ATP + CoA = 2-succinylbenzoyl-CoA + AMP + diphosphate
- MqnA, Chorismate dehydratase (COG1427; EC 4.2.1.151): PYRFU_RS01040 (WP_014025747.1, 253 aa)
  chorismate = 3-[(1-carboxyvinyl)-oxy]benzoate + H2O
- MqnD, 1,4-dihydroxy-6-naphtoate synthase (COG2107; EC 4.1.-.-): PYRFU_RS01355 (WP_048191309.1, 284 aa)
Not found in this genome: MenF (COG1169), MenD (COG1165), MenH (COG0596), MenC (COG1441), MenB (COG0447), FadM (COG0824), MenA (COG1575), Add (COG1816), MtnN (COG0775)
